FMN biosynthesis in Roseospirillum parvum

Class: Cofactor biosynthesis. Proteins placed by automatic annotation (unreviewed entries).

Sub-pathway: FMN from riboflavin (ATP route)
Step 1 of 1: riboflavin kinase (EC 2.7.1.26); FAD synthase (EC 2.7.7.2). Genes: SAMN05421742_11071 (A0A1G8EKN4)
  riboflavin + ATP = FMN + ADP + H(+) [RHEA:14357]
  FMN + ATP + H(+) = FAD + diphosphate [RHEA:17237]
